# Lipid metabolism > fatty acid synthesis > fatty acid desaturation and elongation > delta-7/delta-9 fatty acid desaturase

Organism: Galdieria sulphuraria
Source: MapMan bin assignment (Mercator4 X4, Ensembl Plants 39)

Genes assigned to this bin (2):
- Gasu_05920 (stearoyl-CoA desaturase (delta-9 desaturase))
- Gasu_52000 (stearoyl-CoA desaturase (delta-9 desaturase))

Identifier: 5.1.9.1
Parent bin: Lipid metabolism > fatty acid synthesis > fatty acid desaturation and elongation
